Organism: Moorena bouillonii PNG. Proteins placed by automatic annotation (unreviewed entries).

Sub-pathway: (R)-lactate from methylglyoxal
Step 2 of 2: hydroxyacylglutathione hydrolase (EC 3.1.2.6). Genes: gloB (BJP37_20940, A0A1U7N5A4)
  an S-(2-hydroxyacyl)glutathione + H2O = a 2-hydroxy carboxylate + glutathione + H(+) [RHEA:21864]

Pathway: methylglyoxal degradation (secondary metabolite metabolism) in Moorena bouillonii PNG.
